Target: Smc6
Organism: Rattus norvegicus (translated from human by orthology)
Evidence: text mining, prediction, high-throughput screens or automatic expansion of pathway diagrams; not curated as such by hand
Identifier: A0A8I5ZKI2

Text-mined or predicted regulation:
- Transcription factors without a cited paper, each regulates transcription of Smc6: A0A8I5ZMQ8, Mitf, Spi1, Tal1 [PAZAR, DoRothEA confidence D]; A0A8I6AKC1, E2f4, Esr2, Gata1, Meis1 [ReMap, DoRothEA confidence D]